Menaquinone biosynthesis in Thioclava indica

Class: Quinol/quinone metabolism. Proteins placed by automatic annotation (unreviewed entries).

Sub-pathway: menaquinol from 1,4-dihydroxy-2-naphthoate
Step 2 of 2: demethylmenaquinone methyltransferase (EC 2.1.1.163); 2-methoxy-6-polyprenyl-1,4-benzoquinol methylase (EC 2.1.1.201). Genes: ubiE (DT23_14275, A0A074JWA8)
  a 2-demethylmenaquinol + S-adenosyl-L-methionine = a menaquinol + S-adenosyl-L-homocysteine + H(+) [RHEA:42640]
  a 2-methoxy-6-(all-trans-polyprenyl)benzene-1,4-diol + S-adenosyl-L-methionine = a 5-methoxy-2-methyl-3-(all-trans-polyprenyl)benzene-1,4-diol + S-adenosyl-L-homocysteine + H(+) [RHEA:28286]
